A KEGG organism pathway
Organism: Candidatus Blochmannia ocreatus (nom. nud.) (Prokaryotes > Bacteria > Enterobacteria > Blochmanniella)
The steps and any description are KEGG's general ones. This genome's genes are matched to them by orthology.

## Reaction sequence 1 (genes listed for only part of it)
Step 1: D-Ribulose 5-phosphate + Formaldehyde => D-arabino-Hex-3-ulose 6-phosphate. Reaction R05338. No gene is listed for this step.
Step 2: D-arabino-Hex-3-ulose 6-phosphate => D-Fructose 6-phosphate. Reaction R05339. No gene is listed for this step.
Step 3: D-Fructose 6-phosphate => D-Fructose 1,6-bisphosphate. ATP + D-Fructose 6-phosphate <=> ADP + D-Fructose 1,6-bisphosphate (R00756, EC 2.7.1.11). Catalysed by 6-phosphofructokinase 1: pfkA (M9405_02945).
Step 4: D-Fructose 1,6-bisphosphate <=> D-Glyceraldehyde 3-phosphate. D-Fructose 1,6-bisphosphate <=> Glycerone phosphate + D-Glyceraldehyde 3-phosphate (R01068, EC 4.1.2.13). Catalysed by fructose-bisphosphate aldolase, class II: fbaA (M9405_01175).

## Further reactions
* Glycine => L-Serine. 5,10-Methylenetetrahydrofolate + Glycine + H2O <=> Tetrahydrofolate + L-Serine (R00945, EC 2.1.2.1). Catalysed by glycine hydroxymethyltransferase: M9405_02615.
* 2-Phospho-D-glycerate <=> Phosphoenolpyruvate. 2-Phospho-D-glycerate <=> Phosphoenolpyruvate + H2O (R00658, EC 4.2.1.11). Catalysed by enolase 1/2/3: eno (M9405_00695).
* 3-Phosphonooxypyruvate => O-Phospho-L-serine. O-Phospho-L-serine + 2-Oxoglutarate <=> 3-Phosphonooxypyruvate + L-Glutamate (R04173, EC 2.6.1.52). Catalysed by phosphoserine aminotransferase: serC (M9405_01840).
* L-Serine => 5,10-Methylenetetrahydromethanopterin. L-Serine + 5,6,7,8-Tetrahydromethanopterin <=> 5,10-Methylenetetrahydromethanopterin + Glycine + H2O (R09099, EC 2.1.2.1). Catalysed by glycine hydroxymethyltransferase: M9405_02615.
* 2-Phospho-D-glycerate <=> 3-Phospho-D-glycerate (R01518, EC 5.4.2.11). Catalysed by 2,3-bisphosphoglycerate-dependent phosphoglycerate mutase: gpmA (M9405_01635).

This pathway is Methane metabolism - Candidatus Blochmannia ocreatus (nom. nud.).
KEGG pathway bocr00680
Class: Metabolism > Energy metabolism

Methane is metabolized principally by methanotrophs and methanogens in the global carbon cycle. Methanotrophs consume methane as the only source of carbon, while methanogens produce methane as a metabolic byproduct. Methylotrophs, which are microorganisms that can obtain energy for growth by oxidizing one-carbon compounds, such as methanol and methane, are situated between methanotrophs and methanogens. Methanogens can obtain energy for growth by converting a limited number of substrates to methane under anaerobic conditions. Three types of methanogenic pathways are known: CO2 to methane, methanol to methane, and acetate to methane. Methanogens use 2-mercaptoethanesulfonate (CoM; coenzyme M) as the terminal methyl carrier in methanogenesis and have four enzymes for CoM biosynthesis. Coenzyme B-Coenzyme M heterodisulfide reductase (Hdr), requiring for the final reaction steps of methanogenic pathway, is divided into two types: cytoplasmic HdrABC in most methanogens and membrane-bound HdrED in Methanosarcina species. In methanotrophs and methyltrophs methane is oxidized to form formaldehyde, which is at the diverging point for further oxidation to CO2 for energy source and assimilation for biosynthesis. There are three pathways that convert formaldehyde to C2 or C3 compounds: serine pathway, ribulose monophosphate pathway, and xylulose monophosphate pathway. The first two pathways are found in prokaryotes and the third is found in yeast. As a special case of methylotrophs, various amines can be used as carbon sources in trimethylamine metabolism.
